Vitamin B6 metabolism - Bifidobacterium actinocoloniiforme
KEGG pathway bact00750
Organism: Bifidobacterium actinocoloniiforme (Prokaryotes > Bacteria > Actinomycetota > Bifidobacterium)
Derived from the reference map by orthology, which does not show that the pathway is active here.
Class: Metabolism > Metabolism of cofactors and vitamins

[Reactions]
  Pyridoxal => Pyridoxal phosphate. ATP + Pyridoxal <=> ADP + Pyridoxal phosphate (R00174, EC 2.7.1.35). Catalysed by pyridoxine kinase: AB656_01330.
  Pyridoxine => Pyridoxine phosphate. ATP + Pyridoxine <=> ADP + Pyridoxine phosphate (R01909, EC 2.7.1.35). Catalysed by pyridoxine kinase: AB656_01330.
  Pyridoxamine => Pyridoxamine phosphate. ATP + Pyridoxamine <=> ADP + Pyridoxamine phosphate (R02493, EC 2.7.1.35). Catalysed by pyridoxine kinase: AB656_01330.
